AGORA2 Lactobacillus rhamnosus ERR2221226: Tetrahydrobiopterin metabolism
Organism: Lactobacillus rhamnosus ERR2221226
3 reactions and 1 gene.
Reactions are grouped by the subsystem they have in other AGORA2 strains.

1. 6, 7-Dihydropteridine Reductase, EC 1.5.1.34
   6,7-dihydrobiopterin + H+ + NADH → NAD+ + 5,6,7,8-tetrahydrobiopterin  (cytoplasm)
   Genes: ERR2221226.contigs.RAST.CDS.2861

2. GTP Cyclohydrolase I, EC 3.5.4.16
   GTP + H2O → 7,8-dihydroneopterin 3-triphosphate(4-) + Formate + H+  (cytoplasm)

3. NADPH:6, 7-Dihydropteridine Oxidoreductase Ec:1.5.1.34
   6,7-dihydrobiopterin + H+ + NADPH → NADP+ + 5,6,7,8-tetrahydrobiopterin  (cytoplasm)
   Genes: ERR2221226.contigs.RAST.CDS.2861